Organism: Saccharum spontaneum
Source: WildsugarcaneCyc enzyme list, placed on PMN pathways by enzyme name (computationally predicted pathway/genome database)

Steps:
1. a 1,2-diacyl-sn-glycerol 3-diphosphate + H2O => a phosphatidate + phosphate + H+ (EC 3.6.1.75)
   enzyme: diacylglycerol pyrophosphate phosphatase, encoded by SSPON.03G0008480-1A, SSPON.03G0020180-1A, SSPON.03G0009480-2B, SSPON.07G0002780-1A, SSPON.02G0016840-1A, SSPON.07G0002780-2B, SSPON.03G0008480-2C, SSPON.03G0008490-3C, SSPON.02G0016840-2B, SSPON.07G0002780-3D, SSPON.06G0007490-1A, SSPON.03G0020180-2C, SSPON.06G0007490-2B, SSPON.08G0005700-2B, SSPON.03G0009480-4D, SSPON.06G0007490-3C, SSPON.08G0005700-3C, SSPON.08G0005700-4D, SSPON.02G0016840-3D
   follows step 5
2. a 1-phosphatidyl-1D-myo-inositol 4,5-bisphosphate + H2O => a 1,2-diacyl-sn-glycerol + D-myo-inositol (1,4,5)-trisphosphate + H+ (EC 3.1.4.11)
   enzyme: 1-phosphatidylinositol-4,5-bisphosphate phosphodiesterase, encoded by SSPON.01G0052260-2D, SSPON.02G0000410-1A, SSPON.05G0021570-1A, SSPON.05G0021570-1P, SSPON.05G0021570-2P, SSPON.07G0014380-1A, SSPON.07G0018730-1A, SSPON.02G0000410-2B, SSPON.07G0014380-2B, SSPON.05G0021570-2C, SSPON.05G0021570-3P, SSPON.01G0052260-1C, SSPON.01G0052260-1P, SSPON.05G0039990-1D, SSPON.07G0014380-3D, SSPON.07G0033810-2D, SSPON.05G0021570-3D, SSPON.02G0000410-1P, SSPON.02G0000410-3D
3. ATP + a 1,2-diacyl-sn-glycerol => H+ + a phosphatidate + ADP (EC 2.7.1.107)
   enzyme: diacylglycerol kinase, encoded by SSPON.04G0001950-3C, SSPON.02G0029380-4D, SSPON.04G0001950-4D, SSPON.03G0005300-1A, SSPON.03G0005300-1T, SSPON.01G0001500-4D, SSPON.01G0012570-4D, SSPON.01G0001500-2B, SSPON.06G0023400-3D, SSPON.05G0022770-1B, SSPON.05G0022770-1P, SSPON.05G0022770-2C, SSPON.07G0020610-1A, SSPON.02G0029380-1A, SSPON.01G0001500-3C, SSPON.01G0012570-2B, SSPON.05G0022770-3D, SSPON.03G0005300-1P, SSPON.03G0005300-2C, SSPON.02G0037040-1B, SSPON.07G0020610-2C, SSPON.01G0012570-3C, SSPON.07G0020610-1P, SSPON.07G0020610-3D, SSPON.02G0029380-2B, SSPON.06G0022680-1B, SSPON.06G0023390-1B, SSPON.06G0023400-1B, SSPON.06G0022680-2C, SSPON.06G0023390-1P, SSPON.06G0023390-2C, SSPON.06G0023400-2C, SSPON.01G0001500-1A, SSPON.04G0001950-1A, SSPON.02G0029380-3C, SSPON.01G0012570-1A, SSPON.02G0037040-2D, SSPON.04G0001950-2B
4. a phosphatidylcholine + H2O => a phosphatidate + choline + H+ (EC 3.1.4.4)
   enzyme: phosphatidylcholine cholineesterase, encoded by SSPON.04G0020080-3C, SSPON.03G0007750-1A, SSPON.03G0015390-1A, SSPON.04G0020080-4D, SSPON.01G0011540-3D, SSPON.01G0011540-3P, SSPON.01G0032320-1A, SSPON.03G0021880-1A, SSPON.03G0021880-1P, SSPON.03G0021910-1A, SSPON.01G0001110-2B, SSPON.01G0013270-1P, SSPON.01G0032320-1T, SSPON.01G0032320-2P, SSPON.01G0032320-3D, SSPON.02G0004300-1A, SSPON.02G0008890-1A, SSPON.03G0007750-1P, SSPON.06G0035870-1D, SSPON.01G0013270-2B, SSPON.03G0015390-2B, SSPON.07G0009700-1A, SSPON.07G0011890-1A, SSPON.02G0021080-1A, SSPON.03G0021880-2B, SSPON.03G0021910-2B, SSPON.02G0021080-1P, SSPON.07G0009700-2B, SSPON.01G0032320-1P, SSPON.01G0032320-2B, SSPON.01G0001110-3C, SSPON.07G0009700-1P, SSPON.07G0009700-3C, SSPON.07G0031570-1C, SSPON.07G0031610-1C, SSPON.02G0004300-2B, SSPON.01G0011530-3C, SSPON.01G0011540-2C, SSPON.01G0011540-2P, SSPON.03G0015390-1P, SSPON.03G0015390-2P, SSPON.03G0015390-3C, SSPON.07G0009700-4D, SSPON.07G0011890-2D, SSPON.03G0021880-1T, SSPON.08G0004810-1A, SSPON.08G0006320-1A, SSPON.02G0045710-1B, SSPON.02G0008890-2C, SSPON.08G0004810-2B, SSPON.08G0006320-2B, SSPON.02G0004300-1P, SSPON.02G0004300-3C, SSPON.01G0001110-1A, SSPON.03G0021880-4D, SSPON.03G0021910-3D, SSPON.02G0021080-2C, SSPON.08G0004810-3C, SSPON.08G0006320-3C, SSPON.04G0015540-3P, SSPON.08G0004810-4D, SSPON.01G0011540-1A, SSPON.01G0011540-1P, SSPON.02G0008890-1P, SSPON.02G0008890-3D, SSPON.01G0013270-1A, SSPON.04G0020080-1A, SSPON.04G0020080-1P, SSPON.04G0020080-1T, SSPON.04G0020080-2B, SSPON.02G0045710-2D, SSPON.01G0013270-2P, SSPON.01G0013270-3C
5. a phosphatidate + ATP <=> a 1,2-diacyl-sn-glycerol 3-diphosphate + ADP (EC 2.7.4)
   no enzyme is linked to this step in the database
   follows step 1, 3

Genes (149): SSPON.03G0008480-1A, SSPON.03G0020180-1A, SSPON.03G0009480-2B, SSPON.07G0002780-1A, SSPON.02G0016840-1A, SSPON.07G0002780-2B, SSPON.03G0008480-2C, SSPON.03G0008490-3C, SSPON.02G0016840-2B, SSPON.07G0002780-3D, SSPON.06G0007490-1A, SSPON.03G0020180-2C, SSPON.06G0007490-2B, SSPON.08G0005700-2B, SSPON.03G0009480-4D, SSPON.06G0007490-3C, SSPON.08G0005700-3C, SSPON.08G0005700-4D, SSPON.02G0016840-3D, SSPON.01G0052260-2D, SSPON.02G0000410-1A, SSPON.05G0021570-1A, SSPON.05G0021570-1P, SSPON.05G0021570-2P, SSPON.07G0014380-1A, SSPON.07G0018730-1A, SSPON.02G0000410-2B, SSPON.07G0014380-2B, SSPON.05G0021570-2C, SSPON.05G0021570-3P, SSPON.01G0052260-1C, SSPON.01G0052260-1P, SSPON.05G0039990-1D, SSPON.07G0014380-3D, SSPON.07G0033810-2D, SSPON.05G0021570-3D, SSPON.02G0000410-1P, SSPON.02G0000410-3D, SSPON.04G0001950-3C, SSPON.02G0029380-4D, SSPON.04G0001950-4D, SSPON.03G0005300-1A, SSPON.03G0005300-1T, SSPON.01G0001500-4D, SSPON.01G0012570-4D, SSPON.01G0001500-2B, SSPON.06G0023400-3D, SSPON.05G0022770-1B, SSPON.05G0022770-1P, SSPON.05G0022770-2C, SSPON.07G0020610-1A, SSPON.02G0029380-1A, SSPON.01G0001500-3C, SSPON.01G0012570-2B, SSPON.05G0022770-3D, SSPON.03G0005300-1P, SSPON.03G0005300-2C, SSPON.02G0037040-1B, SSPON.07G0020610-2C, SSPON.01G0012570-3C, SSPON.07G0020610-1P, SSPON.07G0020610-3D, SSPON.02G0029380-2B, SSPON.06G0022680-1B, SSPON.06G0023390-1B, SSPON.06G0023400-1B, SSPON.06G0022680-2C, SSPON.06G0023390-1P, SSPON.06G0023390-2C, SSPON.06G0023400-2C, SSPON.01G0001500-1A, SSPON.04G0001950-1A, SSPON.02G0029380-3C, SSPON.01G0012570-1A, SSPON.02G0037040-2D, SSPON.04G0001950-2B, SSPON.04G0020080-3C, SSPON.03G0007750-1A, SSPON.03G0015390-1A, SSPON.04G0020080-4D, SSPON.01G0011540-3D, SSPON.01G0011540-3P, SSPON.01G0032320-1A, SSPON.03G0021880-1A, SSPON.03G0021880-1P, SSPON.03G0021910-1A, SSPON.01G0001110-2B, SSPON.01G0013270-1P, SSPON.01G0032320-1T, SSPON.01G0032320-2P, SSPON.01G0032320-3D, SSPON.02G0004300-1A, SSPON.02G0008890-1A, SSPON.03G0007750-1P, SSPON.06G0035870-1D, SSPON.01G0013270-2B, SSPON.03G0015390-2B, SSPON.07G0009700-1A, SSPON.07G0011890-1A, SSPON.02G0021080-1A, SSPON.03G0021880-2B, SSPON.03G0021910-2B, SSPON.02G0021080-1P, SSPON.07G0009700-2B, SSPON.01G0032320-1P, SSPON.01G0032320-2B, SSPON.01G0001110-3C, SSPON.07G0009700-1P, SSPON.07G0009700-3C, SSPON.07G0031570-1C, SSPON.07G0031610-1C, SSPON.02G0004300-2B, SSPON.01G0011530-3C, SSPON.01G0011540-2C, SSPON.01G0011540-2P, SSPON.03G0015390-1P, SSPON.03G0015390-2P, SSPON.03G0015390-3C, SSPON.07G0009700-4D, SSPON.07G0011890-2D, SSPON.03G0021880-1T, SSPON.08G0004810-1A, SSPON.08G0006320-1A, SSPON.02G0045710-1B, SSPON.02G0008890-2C, SSPON.08G0004810-2B, SSPON.08G0006320-2B, SSPON.02G0004300-1P, SSPON.02G0004300-3C, SSPON.01G0001110-1A, SSPON.03G0021880-4D, SSPON.03G0021910-3D, SSPON.02G0021080-2C, SSPON.08G0004810-3C, SSPON.08G0006320-3C, SSPON.04G0015540-3P, SSPON.08G0004810-4D, SSPON.01G0011540-1A, SSPON.01G0011540-1P, SSPON.02G0008890-1P, SSPON.02G0008890-3D, SSPON.01G0013270-1A, SSPON.04G0020080-1A, SSPON.04G0020080-1P, SSPON.04G0020080-1T, SSPON.04G0020080-2B, SSPON.02G0045710-2D, SSPON.01G0013270-2P, SSPON.01G0013270-3C

Pathway name: phosphatidate metabolism, as a signaling molecule

Identifier: PWY-7039
Synonyms: PA metabolism
Pathway class: Phospholipid Biosynthesis
Evidence in the reference record: computational

Summary (from the reference record of this pathway):
Phosphatidate (PA) is an intermediate in structural lipid biosynthesis (see phospholipid biosynthesis II and triacylglycerol biosynthesis). PA has also emerged as an important second messenger in plants as it was known for animals. In plants, PA is rapidly and transiently generated in response to a number of biotic (pathogens) and abiotic (such as cold and salt stress) stimulates (reviewed in [PMID 16023886]). Using a so-called differential labeling method, it was shown that there are two pathways, the phospholipase C and diacylglycerol kinase pathway (PLC pathway), and the phospholipase D pathway (PLD pathway), that generate PA as a signaling molecule in response to environmental signals (reviewed in [PMID 19394438]). In the PLC pathway, phosphatidylinositol-4,5-bisphosphate, derived from phosphatidylinositol, is converted to diacylglycerol which is rapidly phosphorylated to PA. In the PLD pathway, PA is directly formed from structural lipid phosphatidylcholine. The two pathways are differentially activated in response to different stimulates [PMID 16023886]. Once formed, PA can be further converted to diacylglycerol pyrophosphate (DGPP) by PA kinase (reviewed in [PMID 16469533]). This is a possible mechanism in PA attenuation. Interestingly, mammals do not seem to have PA kinase activity.
